One subsystem of EMBL GEMs Acholeplasma oculi, a genome-scale metabolic model of Acholeplasma oculi: 5 reactions and 2 genes.
The model file names no subsystems; reactions are grouped by the subsystem or pathway that their identifiers have in BiGG, VMH, KEGG or MetaCyc, so a group may be only a fragment of its pathway.

1. Nicotinate-mononucleotide adenylyltransferase, EC 6.3.5.1
   ATP + Deamino-NAD+ + L-Glutamine + H2O => AMP + L-Glutamate + H+ + NAD+ + Diphosphate  (cytosol)
   Genes: WP_045749280.1

2. Nicotinamide ribonucleotide phosphohydrolase, EC 3.1.3.5
   H2O + NMN => Phosphate + N Ribosylnicotinamide C11H15N2O5  (cytosol)
   Genes: WP_045749442.1

3. Purine nucleoside phosphorylase, EC 2.4.2.1
   Phosphate + N Ribosylnicotinamide C11H15N2O5 <=> H+ + Nicotinamide + Alpha-D-Ribose 1-phosphate  (cytosol)

4. Nicotinate D-ribonucleotide synthase (ATP), EC 2.7.1.173
   ATP + Nicotinate D-ribonucleoside => ADP + H+ + Nicotinate D-ribonucleotide  (cytosol)
   Genes: WP_045749442.1

5. 5'-nucleotidase, EC 3.1.3.5
   H2O + Nicotinate D-ribonucleotide => Phosphate + Nicotinate D-ribonucleoside  (cytosol)

Genes: WP_045749280.1, WP_045749442.1

Subsystem: NAD Metabolism